Vesicle trafficking > post-Golgi trafficking > coat protein recruiting
Capsicum annuum, MapMan bin assignment (PLAZA 5.0)

Identifier: 22.3.2
Parent bin: Vesicle trafficking > post-Golgi trafficking
Child terms with annotated genes: Vesicle trafficking > post-Golgi trafficking > coat protein recruiting > ARF-GTPase (10); Vesicle trafficking > post-Golgi trafficking > coat protein recruiting > ARF-GTPase guanyl-nucleotide exchange (7); Vesicle trafficking > post-Golgi trafficking > coat protein recruiting > ARF-GTPase activation (13)

Vesicle trafficking > post-Golgi trafficking > coat protein recruiting > ARF-GTPase (10):
CAN.G65.132, CAN.G1076.48, CAN.G303.75, CAN.G584.25, CAN.G370.15, CAN.G1629.2, CAN.G100.18, CAN.G638.83, CAN.G282.66, CAN.G282.65

Vesicle trafficking > post-Golgi trafficking > coat protein recruiting > ARF-GTPase guanyl-nucleotide exchange (7):
CAN.G1645.12, CAN.G184.57, CAN.G206.178, CAN.G388.2, CAN.G398.5, CAN.G8.14, CAN.G964.28

Vesicle trafficking > post-Golgi trafficking > coat protein recruiting > ARF-GTPase activation (13):
CAN.G1110.45, CAN.G16.16, CAN.G162.102, CAN.G1644.10, CAN.G194.8, CAN.G289.29, CAN.G298.9, CAN.G324.2, CAN.G711.3, CAN.G843.16, CAN.G929.27, CAN.G959.43, CAN.G97.34
